Organism: Gordonia rhizosphera NBRC 16068. Proteins placed by automatic annotation (unreviewed entries).

Sub-pathway: phosphatidylethanolamine from CDP-diacylglycerol
Step 2 of 2: phosphatidylserine decarboxylase (EC 4.1.1.65). Genes: psd (GORHZ_011_00210, K6WNY9)
  a 1,2-diacyl-sn-glycero-3-phospho-L-serine + H(+) = a 1,2-diacyl-sn-glycero-3-phosphoethanolamine + CO2 [RHEA:20828]

Pathway: phosphatidylethanolamine biosynthesis (phospholipid metabolism) in Gordonia rhizosphera NBRC 16068.
